Set: TRANSCRIPTION_REGULATOR_Sigma70-like
Species: Gossypium arboreum
Database: PlantGSEA
Description: Sigma70-like Transcription Regulator

Genes (8):
- Cotton_A_17742
- Cotton_A_19156
- Cotton_A_22238
- Cotton_A_24060
- Cotton_A_25433
- Cotton_A_29536
- Cotton_A_29718
- Cotton_A_32072
